Coenzyme metabolism > chlorophyll metabolism > chlorophyll biosynthesis > magnesium-chelatase complex > component CHLD
Cenchrus purpureus, MapMan bin assignment (PLAZA 5.0)

Identifier: 7.13.1.1.1
Parent bin: Coenzyme metabolism > chlorophyll metabolism > chlorophyll biosynthesis > magnesium-chelatase complex

Genes assigned to this bin (3):
- GWHGAORA050427
- GWHGAORA020213
- GWHGAORA020196
